MapMan bin: RNA processing > RNA modification > mRNA methylation > N6-methylated AMP degradation > N6-methylated-AMP deaminase (MAPDA/ADAL)
Species: Brassica oleracea
Database: MapMan bin assignment (PLAZA 5.0)
Identifier: 16.5.8.4.1
Parent bin: RNA processing > RNA modification > mRNA methylation > N6-methylated AMP degradation

Genes assigned to this bin (1):
- BolC9t56140H
